A KEGG organism pathway
Organism: Shewanella violacea (Prokaryotes > Bacteria > other Gammaproteobacteria > Shewanella)
Projected from a reference pathway through KEGG orthologs, so not all of it need apply to this organism.

[Reaction sequence 1]
Step 1: L-Aspartate => Iminoaspartate. L-Aspartate + Oxygen <=> Iminoaspartate + Hydrogen peroxide (R00481, EC 1.4.3.16). Catalysed by L-aspartate oxidase: nadB (SVI_0931).
Step 2: Iminoaspartate => Quinolinate. Quinolinate + 2 H2O + Orthophosphate <=> Iminoaspartate + Glycerone phosphate (R04292, EC 2.5.1.72). Catalysed by quinolinate synthase: nadA (SVI_2045).
Step 3: Quinolinate => Nicotinate D-ribonucleotide. Nicotinate D-ribonucleotide + Diphosphate + CO2 <=> Quinolinate + 5-Phospho-alpha-D-ribose 1-diphosphate (R03348, EC 2.4.2.19). Catalysed by nicotinate-nucleotide pyrophosphorylase (carboxylating): nadC (SVI_0259).
Step 4: Nicotinate D-ribonucleotide <=> Deamino-NAD+. ATP + Nicotinate D-ribonucleotide <=> Diphosphate + Deamino-NAD+ (R03005, EC 2.7.7.18). Catalysed by nicotinate-nucleotide adenylyltransferase: nadD (SVI_3403).
Step 5: Deamino-NAD+ => NAD+. ATP + Deamino-NAD+ + Ammonia <=> AMP + Diphosphate + NAD+ (R00189, EC 6.3.1.5). Catalysed by NAD+ synthase: nadE (SVI_1745).

[Further reactions]
  Succinate semialdehyde => Succinate. Succinate semialdehyde + NAD+ + H2O <=> Succinate + NADH + H+ (R00713, EC 1.2.1.16). Catalysed by succinate-semialdehyde dehydrogenase / glutarate-semialdehyde dehydrogenase: gabD (SVI_3642).
  Succinate semialdehyde => Succinate. Succinate semialdehyde + NADP+ + H2O <=> Succinate + NADPH + H+ (R00714, EC 1.2.1.16, 1.2.1.79). Catalysed by succinate-semialdehyde dehydrogenase / glutarate-semialdehyde dehydrogenase: gabD.
  Nicotinate D-ribonucleotide => Nicotinate D-ribonucleoside. Nicotinate D-ribonucleotide + H2O <=> Nicotinate D-ribonucleoside + Orthophosphate (R03346, EC 3.1.3.5). Catalysed by 5'-nucleotidase: SVI_1370, SVI_2598; 5'-nucleotidase: nagD (SVI_1777); 5'/3'-nucleotidase: SVI_0022, surE (SVI_3170); 5'-nucleotidase / UDP-sugar diphosphatase: nutA (SVI_2596).
  Nicotinate D-ribonucleoside <=> Nicotinate. Nicotinate D-ribonucleoside + Orthophosphate <=> Nicotinate + alpha-D-Ribose 1-phosphate + H+ (R02295, EC 2.4.2.1). Catalysed by purine-nucleoside phosphorylase: deoD (SVI_3275).
  Deamino-NAD+ => Nicotinate D-ribonucleotide. Deamino-NAD+ + H2O <=> AMP + Nicotinate D-ribonucleotide (R03004, EC 3.6.1.9). Catalysed by nucleoside triphosphate diphosphatase: SVI_3177.
  NAD+ => Nicotinamide D-ribonucleotide. NAD+ + H2O <=> AMP + Nicotinamide D-ribonucleotide (R00103, EC 3.6.1.9). Catalysed by nucleoside triphosphate diphosphatase: SVI_3177.
  Nicotinamide D-ribonucleotide <=> NAD+. ATP + Nicotinamide D-ribonucleotide <=> Diphosphate + NAD+ (R00137, EC 2.7.7.18). Catalysed by nicotinate-nucleotide adenylyltransferase: nadD.
  NAD+ => NADP+. ATP + NAD+ <=> ADP + NADP+ (R00104, EC 2.7.1.23). Catalysed by NAD+ kinase: ppnK (SVI_1117).
  NAD+ => Nicotinamide. NAD+ + Histone N6-acetyl-L-lysine + H2O <=> Nicotinamide + Histone-L-lysine + O-Acetyl-ADP-ribose + H+ (R10633, EC 2.3.1.286). Catalysed by NAD-dependent protein deacetylase/lipoamidase: npdA (SVI_2724).
  NAD+ => Nicotinamide. NAD+ + Protein N6-acetyl-L-lysine + H2O <=> Nicotinamide + Protein lysine + O-Acetyl-ADP-ribose + H+ (R10634, EC 2.3.1.286). Catalysed by NAD-dependent protein deacetylase/lipoamidase: npdA.
  NAD+ <=> NADP+. NADPH + NAD+ + H+ <=> NADP+ + NADH + H+ (R13176, EC 7.1.1.1). Catalysed by proton-translocating NAD(P)+ transhydrogenase subunit alpha: pntA (SVI_1697); proton-translocating NAD(P)+ transhydrogenase subunit beta: pntB (SVI_1698).
  Nicotinamide D-ribonucleotide => Nicotinate D-ribonucleotide. Nicotinamide D-ribonucleotide + H2O <=> Nicotinate D-ribonucleotide + Ammonia (R02322, EC 3.5.1.42). Catalysed by nicotinamide-nucleotide amidase: cinA (SVI_4022).
  Nicotinamide D-ribonucleotide => Nicotinamide-beta-riboside. Nicotinamide D-ribonucleotide + H2O <=> Nicotinamide-beta-riboside + Orthophosphate (R02323, EC 3.1.3.5). Catalysed by 5'-nucleotidase: SVI_1370, SVI_2598; 5'-nucleotidase: nagD; 5'/3'-nucleotidase: SVI_0022, surE; 5'-nucleotidase / UDP-sugar diphosphatase: nutA.
  Nicotinamide-beta-riboside <=> Nicotinamide. Nicotinamide-beta-riboside + Orthophosphate <=> Nicotinamide + alpha-D-Ribose 1-phosphate (R02294, EC 2.4.2.1). Catalysed by purine-nucleoside phosphorylase: deoD.

The pathway described above: Nicotinate and nicotinamide metabolism - Shewanella violacea
KEGG pathway svo00760
Class: Metabolism > Metabolism of cofactors and vitamins

[Modules complete in this genome]
  NAD biosynthesis, aspartate => quinolinate => NAD (M00115)
